Pentose phosphate pathway in Toxocara canis

Class: Carbohydrate degradation. Proteins placed by automatic annotation (unreviewed entries).

Sub-pathway: D-ribose 5-phosphate from D-ribulose 5-phosphate (non-oxidative stage)
Step 1 of 1: ribose-5-phosphate isomerase (EC 5.3.1.6). Genes: rpia-1 (Tcan_09189, A0A0B2VT55), A0A183UCI9
  aldehydo-D-ribose 5-phosphate = D-ribulose 5-phosphate [RHEA:14657]

Sub-pathway: D-glyceraldehyde 3-phosphate and beta-D-fructose 6-phosphate from D-ribose 5-phosphate and D-xylulose 5-phosphate (non-oxidative stage)
Step 2 of 3: transaldolase (EC 2.2.1.2). Genes: TALDO1 (Tcan_12067, A0A0B2UIN7), A0A183V945
  D-sedoheptulose 7-phosphate + D-glyceraldehyde 3-phosphate = D-erythrose 4-phosphate + beta-D-fructose 6-phosphate [RHEA:17053]

Sub-pathway: D-ribulose 5-phosphate from D-glucose 6-phosphate (oxidative stage)
Step 1 of 3: glucose-6-phosphate dehydrogenase (NADP(+)) (EC 1.1.1.49); glucose-6-phosphate dehydrogenase [NAD(P)(+)] (EC 1.1.1.363). Genes: gspd-1 (Tcan_06626, A0A0B2UZ30), A0A183UIT6
  D-glucose 6-phosphate + NADP(+) = 6-phospho-D-glucono-1,5-lactone + NADPH + H(+) [RHEA:15841]
Step 2 of 3: 6-phosphogluconolactonase (EC 3.1.1.31). Genes: Pgls (Tcan_10003, A0A0B2W1F3)
  6-phospho-D-glucono-1,5-lactone + H2O = 6-phospho-D-gluconate + H(+) [RHEA:12556]
Step 3 of 3: phosphogluconate dehydrogenase (NADP(+)-dependent, decarboxylating) (EC 1.1.1.44). Genes: T25B9.9 (Tcan_03264, A0A0B2VGY3), A0A183V3Y8, A0A183VC49
  6-phospho-D-gluconate + NADP(+) = D-ribulose 5-phosphate + CO2 + NADPH [RHEA:10116]

Not placed at a step:
Other members. Genes: A0A183UKV3
